Organism: Setaria italica
Source: MapMan bin assignment (PLAZA 5.0)

Genes assigned to this bin (4):
Seita.2G091300, Seita.9G223700, Seita.8G248400, Seita.9G159700

MapMan bin: Vesicle trafficking > endocytic trafficking > ESCRT-mediated sorting > ESCRT-III complex > component VPS2/CHMP2
Identifier: 22.4.1.3.3
Parent bin: Vesicle trafficking > endocytic trafficking > ESCRT-mediated sorting > ESCRT-III complex
